One subsystem of Haecon_GEMv03 (haecon-GEM), a genome-scale metabolic model of Haemonchus contortus: 10 reactions and 3 genes.

1. 3- (4-Hydroxyphenyl-)Lactate Formation
   4-hydroxyphenylpyruvate + H+ + NADH -> NAD+ + 4-hydroxyphenyllactate  (mitochondria)
   Evidence: PMID 11583838, 12232327

2. 4-Hydroxycinnamate Formation
   4-hydroxyphenyllactate -> H2O + 4-coumarate  (mitochondria)
   Evidence: PMID 11583838, 12232327

3. P-Coumaroyl Coenzyme A Formation, EC 6.2.1.12
   ATP + CoA + 4-coumarate -> AMP + PPi + 4-coumaroyl-CoA  (mitochondria)
   Evidence: PMID 11583838, 12232327

4. 4-Hydroxybenzoyl Coenzyme A Formation
   CoA + H2O + NAD+ + 4-coumaroyl-CoA -> acetyl-CoA + H+ + NADH + 4-hydroxybenzoyl-CoA  (mitochondria)
   Evidence: PMID 11583838, 12232327

5. 4-Hydroxybenzoate Formation
   H2O + 4-hydroxybenzoyl-CoA -> 4-hydroxybenzoate + CoA + H+  (mitochondria)
   Evidence: PMID 11583838, 12232327

6. Hydroxylation of 3-Decaprenyl-4-Hydroxybenzoate (NADH)
   3-decaprenyl-4-hydroxybenzoate + H+ + NADH + O2 -> 3,4-dihydroxy-5-all-trans-decaprenylbenzoate + H2O + NAD+  (mitochondria)
   Evidence: PMID 11051212

7. Ubiquinone Biosynthesis Monooxgenase Coq6
   2-methoxy-6-(all-trans-decaprenyl)phenol + O2 -> H2O + 2-Decaprenyl-6-Methoxy-1,4-Benzoquinone  (mitochondria)
   Genes: V3C99_015162
   Evidence: PMID 11051212, 1965190, 7380842

8. Ubiquinone Biosynthesis Methyltransferase Coq5
   SAM + 2-Decaprenyl-6-Methoxy-1,4-Benzoquinone -> H+ + SAH + 2-Decaprenyl-6-Methoxy-3-Methyl-1,4-Benzoquinone  (mitochondria)
   Evidence: PMID 10777520, 1965190, 7380842

9. Ubiquinone Biosynthesis Coq7, EC 3.1.1.1
   H+ + NADPH + O2 + 2-Decaprenyl-6-Methoxy-3-Methyl-1,4-Benzoquinone -> H2O + NADP+ + 2-Decaprenyl-5-Hydroxy-6-Methoxy-3-Methyl-1,4-Benzoquinone  (mitochondria)
   Genes: V3C99_001636
   Evidence: PMID 11051212, 1965190, 7380842

10. Methyltransferase Coq3
   SAM + 2-Decaprenyl-5-Hydroxy-6-Methoxy-3-Methyl-1,4-Benzoquinone -> H+ + SAH + ubiquinone  (mitochondria)
   Genes: V3C99_008716
   Evidence: PMID 10777520, 11051212, 1965190, 7380842

Subsystem: Ubiquinone synthesis